RNA processing > organelle machinery > RNA modification > C-to-U RNA editing > PPR-type RNA editing factor activities > RNA editing factor (MEF18)
Miscanthus sinensis, MapMan bin assignment (PLAZA 5.0)

Identifier: 16.11.3.3.4.13
Parent bin: RNA processing > organelle machinery > RNA modification > C-to-U RNA editing > PPR-type RNA editing factor activities

Genes assigned to this bin (1):
- Misin03G212200
